Glutathione metabolism - Staphylococcus pasteuri
KEGG pathway spas00480
Organism: Staphylococcus pasteuri (Prokaryotes > Bacteria > Bacilli > Staphylococcus)
Projected from a reference pathway through KEGG orthologs, so not all of it need apply to this organism.
Class: Metabolism > Metabolism of other amino acids

Reactions:
  5-Oxoproline => L-Glutamate. ATP + 5-Oxoproline + 2 H2O <=> ADP + Orthophosphate + L-Glutamate (R00251, EC 3.5.2.9). Catalysed by 5-oxoprolinase (ATP-hydrolysing) subunit A: STP1_0177.
  Glutathione => Glutathione disulfide. Hydrogen peroxide + 2 Glutathione <=> Glutathione disulfide + 2 H2O (R00274, EC 1.11.1.9). Catalysed by glutathione peroxidase: STP1_2336.
  Glutathione => Cys-Gly + L-Glutamate. Glutathione + H2O <=> Cys-Gly + L-Glutamate (R00494, EC 3.4.19.13). Catalysed by gamma-glutamyltranspeptidase / glutathione hydrolase: STP1_1027.
  Cys-Gly => Glycine + L-Cysteine. Cys-Gly + H2O <=> L-Cysteine + Glycine (R00899, EC 3.4.11.1). Catalysed by leucyl aminopeptidase: STP1_2020.
  Glutathione + L-Amino acid => (5-L-Glutamyl)-L-amino acid + Cys-Gly. Glutathione + L-Amino acid <=> Cys-Gly + (5-L-Glutamyl)-L-amino acid (R01262, EC 2.3.2.2). Catalysed by gamma-glutamyltranspeptidase / glutathione hydrolase: STP1_1027.
  R-S-Glutathione => R-S-Cysteinylglycine + L-Glutamate. R-S-Glutathione + H2O <=> R-S-Cysteinylglycine + L-Glutamate (R03916, EC 2.3.2.2). Catalysed by gamma-glutamyltranspeptidase / glutathione hydrolase: STP1_1027.
  R-S-Cysteinylglycine => S-Substituted L-cysteine + Glycine. R-S-Cysteinylglycine + H2O <=> S-Substituted L-cysteine + Glycine (R04951, EC 3.4.11.1). Catalysed by leucyl aminopeptidase: STP1_2020.
  NADP+ => NADPH. Isocitrate + NADP+ <=> 2-Oxoglutarate + CO2 + NADPH + H+ (R00267, EC 1.1.1.42). Catalysed by isocitrate dehydrogenase: STP1_0254.
  NADP+ => NADPH. 6-Phospho-D-gluconate + NADP+ <=> D-Ribulose 5-phosphate + CO2 + NADPH + H+ (R01528, EC 1.1.1.44). Catalysed by 6-phosphogluconate dehydrogenase: STP1_0087.
  NADP+ => NADPH. beta-D-Glucose 6-phosphate + NADP+ <=> D-Glucono-1,5-lactone 6-phosphate + NADPH + H+ (R02736, EC 1.1.1.363, 1.1.1.49). Catalysed by glucose-6-phosphate 1-dehydrogenase: STP1_0084.
